Glycerol degradation via glycerol kinase pathway in Aaosphaeria arxii CBS 175.79

Class: Polyol metabolism. Proteins placed by automatic annotation (unreviewed entries).

Other members. Genes: BU24DRAFT_84932 (A0A6A5X8T4)
